Organism: Neomoorella humiferrea. Proteins placed by automatic annotation (unreviewed entries).

Sub-pathway: N(2)-acetyl-L-ornithine from L-glutamate
Step 1 of 4: amino-acid N-acetyltransferase (EC 2.3.1.1); glutamate N-acetyltransferase (EC 2.3.1.35). Genes: argJ (MOHU_14070, A0A2T0ARJ6)
  L-glutamate + acetyl-CoA = N-acetyl-L-glutamate + CoA + H(+) [RHEA:24292]
  N(2)-acetyl-L-ornithine + L-glutamate = N-acetyl-L-glutamate + L-ornithine [RHEA:15349]
Step 2 of 4: acetylglutamate kinase (EC 2.7.2.8). Genes: argB (MOHU_14080, A0A2T0ARN4)
  N-acetyl-L-glutamate + ATP = N-acetyl-L-glutamyl 5-phosphate + ADP [RHEA:14629]
Step 3 of 4: N-acetyl-gamma-glutamyl-phosphate reductase (EC 1.2.1.38). Genes: argC (MOHU_14060, A0A2T0ARZ8)
  N-acetyl-L-glutamate 5-semialdehyde + phosphate + NADP(+) = N-acetyl-L-glutamyl 5-phosphate + NADPH + H(+) [RHEA:21588]
Step 4 of 4: acetylornithine transaminase (EC 2.6.1.11). Genes: argD (MOHU_14090, A0A2T0ARL2)
  N(2)-acetyl-L-ornithine + 2-oxoglutarate = N-acetyl-L-glutamate 5-semialdehyde + L-glutamate [RHEA:18049]

Sub-pathway: carbamoyl phosphate from bicarbonate
Step 1 of 1: carbamoyl-phosphate synthase (glutamine-hydrolyzing) (EC 6.3.5.5). Genes: carA (MOHU_19470, A0A2T0AMS2)
  hydrogencarbonate + L-glutamine + 2 ATP + H2O = carbamoyl phosphate + L-glutamate + 2 ADP + phosphate + 2 H(+) [RHEA:18633]
  L-glutamine + H2O = L-glutamate + NH4(+) [RHEA:15889]
Step 1 of 1: carbamoyl-phosphate synthase (glutamine-hydrolyzing) (EC 6.3.5.5); carbamoyl-phosphate synthase (ammonia) (EC 6.3.4.16). Genes: carB (MOHU_19460, A0A2T0AMQ0)
  hydrogencarbonate + L-glutamine + 2 ATP + H2O = carbamoyl phosphate + L-glutamate + 2 ADP + phosphate + 2 H(+) [RHEA:18633]
  hydrogencarbonate + NH4(+) + 2 ATP = carbamoyl phosphate + 2 ADP + phosphate + 2 H(+) [RHEA:18029]

Sub-pathway: L-arginine from L-ornithine and carbamoyl phosphate
Step 2 of 3: argininosuccinate synthase (EC 6.3.4.5). Genes: argG (MOHU_14110, A0A2T0ARP7)
  L-citrulline + L-aspartate + ATP = 2-(N(omega)-L-arginino)succinate + AMP + diphosphate + H(+) [RHEA:10932]
Step 3 of 3: argininosuccinate lyase (EC 4.3.2.1). Genes: argH1 (MOHU_14120, A0A2T0ARL0)
  2-(N(omega)-L-arginino)succinate = fumarate + L-arginine [RHEA:24020]

Not placed at a step:
Other members. Genes: argR (MOHU_21190, A0A2T0AM79)

Pathway: L-arginine biosynthesis (amino-acid biosynthesis) in Neomoorella humiferrea.
